Thiamine diphosphate biosynthesis in Microbacterium aurantiacum

Class: Cofactor biosynthesis. Proteins placed by automatic annotation (unreviewed entries).

Sub-pathway: 4-amino-2-methyl-5-diphosphomethylpyrimidine from 5-amino-1-(5-phospho-D-ribosyl)imidazole
Step 2 of 3: hydroxymethylpyrimidine kinase (EC 2.7.1.49); phosphooxymethylpyrimidine kinase (EC 2.7.4.7). Genes: XI38_12065 (A0A0N0RRB9)
  4-amino-5-hydroxymethyl-2-methylpyrimidine + ATP = 4-amino-2-methyl-5-(phosphooxymethyl)pyrimidine + ADP + H(+) [RHEA:23096]
  4-amino-2-methyl-5-(phosphooxymethyl)pyrimidine + ATP = 4-amino-2-methyl-5-(diphosphooxymethyl)pyrimidine + ADP [RHEA:19893]

Sub-pathway: 4-methyl-5-(2-phosphoethyl)-thiazole from 5-(2-hydroxyethyl)-4-methylthiazole
Step 1 of 1: hydroxyethylthiazole kinase (EC 2.7.1.50). Genes: thiM (XI38_12075, A0A0N0RRB7)
  5-(2-hydroxyethyl)-4-methylthiazole + ATP = 4-methyl-5-(2-phosphooxyethyl)-thiazole + ADP + H(+) [RHEA:24212]

Sub-pathway: thiamine phosphate from 4-amino-2-methyl-5-diphosphomethylpyrimidine and 4-methyl-5-(2-phosphoethyl)-thiazole
Step 1 of 1: thiamine phosphate synthase (EC 2.5.1.3). Genes: thiE (XI38_12070, A0A0M9VKL7)
  2-(2-carboxy-4-methylthiazol-5-yl)ethyl phosphate + 4-amino-2-methyl-5-(diphosphooxymethyl)pyrimidine + 2 H(+) = thiamine phosphate + CO2 + diphosphate [RHEA:47848]
  4-methyl-5-(2-phosphooxyethyl)-thiazole + 4-amino-2-methyl-5-(diphosphooxymethyl)pyrimidine + H(+) = thiamine phosphate + diphosphate [RHEA:22328]
  2-[(2R,5Z)-2-carboxy-4-methylthiazol-5(2H)-ylidene]ethyl phosphate + 4-amino-2-methyl-5-(diphosphooxymethyl)pyrimidine + 2 H(+) = thiamine phosphate + CO2 + diphosphate [RHEA:47844]

Sub-pathway: thiamine diphosphate from thiamine phosphate
Step 1 of 1: thiamine-phosphate kinase (EC 2.7.4.16). Genes: thiL (XI38_10940, A0A0M8MHS0)
  thiamine phosphate + ATP = thiamine diphosphate + ADP [RHEA:15913]
